# Vesicle trafficking > post-Golgi trafficking > coat protein recruiting > ARF-GTPase guanyl-nucleotide exchange > ARF-GEF factor (GBF)

Organism: Aquilegia oxysepala
Source: MapMan bin assignment (PLAZA 5.0)

Genes assigned to this bin (4):
Aqoxy4G02488, Aqoxy5G01765, Aqoxy6G00264, Aqoxy7G03760

Identifier: 22.3.2.2.1
Parent bin: Vesicle trafficking > post-Golgi trafficking > coat protein recruiting > ARF-GTPase guanyl-nucleotide exchange
